Organism: Mus musculus (translated from human by orthology)

Regulation collected from pathway and interaction resources:
- Efna1 (Ephrin-A1) activates [this gene product] [CellCall, CellChatDB, CellPhoneDB, CellTalkDB, DLRP, EMBRACE, Fantom5, HPMR, HPRD, ICELLNET, Ramilowski2015, SIGNOR, STRING, SignaLink3, Wang, connectomeDB2020, iTALK; PMID 11519828, 8755474, 9330863, 15114347, 24003208, 11114742, 9576626, 18988627, 23331499, 9267020]
- Efna3 (Ephrin-A3) acts on [this gene product] [CellCall, CellChatDB, CellPhoneDB, CellTalkDB, DLRP, EMBRACE, ICELLNET, LRdb, Ramilowski2015, connectomeDB2020, iTALK; PMID 15114347, 28589441, 24003208, 11114742, 16466970]
- Efna2 (Ephrin-A2) acts on [this gene product] [CellCall, CellChatDB, CellPhoneDB, CellTalkDB, DLRP, EMBRACE, ICELLNET, LRdb, connectomeDB2020, iTALK; PMID 15114347, 28589441, 24003208, 11114742]
- Efna4 (Ephrin-A4) acts on [this gene product] [CellCall, CellChatDB, CellPhoneDB, CellTalkDB, DLRP, EMBRACE, ICELLNET, LRdb, connectomeDB2020, iTALK; PMID 15114347, 28589441, 24003208, 11114742]
- Efna5 (Ephrin-A5) acts on [this gene product] [CellCall, CellChatDB, CellPhoneDB, CellTalkDB, DLRP, EMBRACE, ICELLNET, LRdb, connectomeDB2020, iTALK; PMID 15114347, 28589441, 24003208, 11114742]
- Cbl (E3 ubiquitin-protein ligase CBL) acts on [this gene product] [ACSN; PMID 10514377, 17635922]
- Signalling regulators without a cited paper, each inhibits [this gene product]: Blk, Fgr, Fyn, Hck, Lck, Lyn, Src, Yes1 [Wang]

Target: Epha1
Identifier: Q60750
Protein name: Ephrin type-A receptor 1